Organism: Zea mays Ki3
Source: MaizeGDB_E2P2_Ki3 E2P2 pathway table (computationally predicted pathway/genome database)

Reactions in order:
1. ethanol + NAD+ <=> acetaldehyde + NADH + H+ (EC 1.1.1.1)
   enzyme: alcohol dehydrogenase, encoded by Zm00029ab007320, Zm00029ab007340, Zm00029ab027250, Zm00029ab058260, Zm00029ab096690, Zm00029ab174440, Zm00029ab192130, Zm00029ab270260

Genes (8): Zm00029ab007320, Zm00029ab007340, Zm00029ab027250, Zm00029ab058260, Zm00029ab096690, Zm00029ab174440, Zm00029ab192130, Zm00029ab270260

This is the pathway acetaldehyde biosynthesis I

Identifier: PWY-6333
Synonyms: anoxic acetaldehyde biosynthesis; flooding related acetaldehyde biosynthesis
Pathway class: Acetaldehyde Biosynthesis
Linked pathways: pyruvate -> glycolysis I (from glucose 6-phosphate)
Evidence in the reference record: experimental
References: PMID 12857811

Summary (from the reference record of this pathway):
Acetaldehyde is one of the products that are released by plants into the atmosphere. This compound is reactive and of immense interest to atmospheric chemists, who are not able to account for large amounts of biogenic acetaldehyde [PMID 19538397]. This pathway describes the biosynthesis of acetaldehyde under flooding conditions. Under these conditions acetaldehyde is primarily emmited from the roots. One source of acetaldehyde is ethanol, which is produced under anoxic conditions. The ethanol is reduced to acetaldehyde by alcohol dehydrogenase enzymes. Another source for acetaldehyde is pyruvate. The roots use glycosis as the main source of ATP under flooding, resulting in pyruvate formation. The pyruvate is decarboxylated by the pyruvate decarboxylase (PDC) to form acetaldehyde. Pyruvic decarboxylase (PDC) is essential for the survival of plants under anaerobic conditions [PMID 8806407]. Sequence comparison of cis-regulating signals of acetaldehyde dehydrogenase (adh) from different species such as Nicotiana tabacum, Pisum sativum and Zea mays showed that a short stretch of the promoter region may be involved in the anaerobic regulation of plant adh genes [PMID 3309331].
